# Cell wall organisation > hemicellulose > heteromannan > biosynthesis

Organism: Triticum turgidum
Source: MapMan bin assignment (PLAZA 5.0)

Cell wall organisation > hemicellulose > heteromannan > biosynthesis > mannan synthase activities (28):
TRITD1Av1G002810, TRITD1Av1G128760, TRITD1Bv1G124260, TRITD2Av1G046630, TRITD2Av1G046690, TRITD2Bv1G060280, TRITD3Av1G000700, TRITD3Av1G267800, TRITD3Av1G272690, TRITD3Bv1G262540, TRITD3Bv1G267550, TRITD5Av1G049010, TRITD5Bv1G045570, TRITD6Av1G031080, TRITD6Av1G071330, TRITD6Bv1G044970, TRITD6Bv1G075960, TRITD7Av1G007140, TRITD7Av1G062000, TRITD7Av1G149750, TRITD7Av1G212360, TRITD7Av1G212520, TRITD7Av1G212540, TRITD7Bv1G038920, TRITD7Bv1G108090,
TRITD7Bv1G163560, TRITD7Bv1G163640, TRITD7Bv1G163650

Cell wall organisation > hemicellulose > heteromannan > biosynthesis > mannan biosynthesis accessory protein (2):
TRITD5Bv1G155170 TRITD5Av1G163700

Cell wall organisation > hemicellulose > heteromannan > biosynthesis > galactoglucomannan galactosyltransferase (MUCI10) (1):
TRITD6Bv1G019630

Identifier: 21.2.3.1
Parent bin: Cell wall organisation > hemicellulose > heteromannan
Child terms with annotated genes: Cell wall organisation > hemicellulose > heteromannan > biosynthesis > mannan synthase activities (28); Cell wall organisation > hemicellulose > heteromannan > biosynthesis > mannan biosynthesis accessory protein (2); Cell wall organisation > hemicellulose > heteromannan > biosynthesis > galactoglucomannan galactosyltransferase (MUCI10) (1)
